# RNA biosynthesis > RNA polymerase II-dependent transcription > RNA polymerase-II assembly and nuclear import > nuclear import factor (GPN3)

Organism: Arabidopsis thaliana
Source: MapMan bin assignment (PLAZA 5.0)

Genes assigned to this bin (1):
- AT4G12790 (P-loop containing nucleoside triphosphate hydrolases superfamily protein)

Identifier: 15.3.1.5
Parent bin: RNA biosynthesis > RNA polymerase II-dependent transcription > RNA polymerase-II assembly and nuclear import
